Pathway: Pantothenate and CoA biosynthesis - Azospira inquinata
KEGG pathway aiq00770
Organism: Azospira inquinata (Prokaryotes > Bacteria > Betaproteobacteria > Azospira)
The steps and any description are KEGG's general ones. This genome's genes are matched to them by orthology.
Only part of this genome's gene assignments is listed here.
Class: Metabolism > Metabolism of cofactors and vitamins

## Coenzyme A biosynthesis, pantothenate => CoA (module M00120, complete in this genome)
(1) Pantothenate => D-4'-Phosphopantothenate. ATP + Pantothenate <=> ADP + D-4'-Phosphopantothenate (R03018, EC 2.7.1.33). Catalysed by type III pantothenate kinase: Azoinq_09170.
(2) D-4'-Phosphopantothenate => (R)-4'-Phosphopantothenoyl-L-cysteine. CTP + D-4'-Phosphopantothenate + L-Cysteine <=> CMP + Diphosphate + (R)-4'-Phosphopantothenoyl-L-cysteine (R04231, EC 6.3.2.5). Catalysed by phosphopantothenoylcysteine decarboxylase / phosphopantothenate---cysteine ligase: coaBC (Azoinq_10465).
(3) (R)-4'-Phosphopantothenoyl-L-cysteine => Pantetheine 4'-phosphate. (R)-4'-Phosphopantothenoyl-L-cysteine <=> Pantetheine 4'-phosphate + CO2 (R03269, EC 4.1.1.36). Catalysed by phosphopantothenoylcysteine decarboxylase / phosphopantothenate---cysteine ligase: coaBC.
(4) Pantetheine 4'-phosphate <=> Dephospho-CoA. ATP + Pantetheine 4'-phosphate <=> Diphosphate + Dephospho-CoA (R03035, EC 2.7.7.3). Catalysed by pantetheine-phosphate adenylyltransferase: coaD (Azoinq_09045).
(5) Dephospho-CoA => CoA. ATP + Dephospho-CoA <=> ADP + CoA (R00130, EC 2.7.1.24). Catalysed by dephospho-CoA kinase: Azoinq_09185.

## Pantothenate biosynthesis, valine/L-aspartate => pantothenate (module M00119, partly present)
(1) L-Valine <=> 3-Methyl-2-oxobutanoic acid. L-Valine + 2-Oxoglutarate <=> 3-Methyl-2-oxobutanoic acid + L-Glutamate (R01214, EC 2.6.1.42). Catalysed by branched-chain amino acid aminotransferase: Azoinq_02705.
(2) 3-Methyl-2-oxobutanoic acid => 2-Dehydropantoate. 5,10-Methylenetetrahydrofolate + 3-Methyl-2-oxobutanoic acid + H2O <=> Tetrahydrofolate + 2-Dehydropantoate (R01226, EC 2.1.2.11). Catalysed by 3-methyl-2-oxobutanoate hydroxymethyltransferase: panB (Azoinq_10345).
(3) 2-Dehydropantoate <=> (R)-Pantoate. Reaction R02472.
(4) New starting compound: L-Aspartate => beta-Alanine. L-Aspartate <=> beta-Alanine + CO2 (R00489, EC 4.1.1.11). Catalysed by aspartate 1-decarboxylase: Azoinq_10335.
(5) (R)-Pantoate + beta-Alanine => Pantothenate. ATP + (R)-Pantoate + beta-Alanine <=> AMP + Diphosphate + Pantothenate (R02473, EC 6.3.2.1). Catalysed by pantoate--beta-alanine ligase: Azoinq_10340.

## Further reactions
* CoA + Apo-[acyl-carrier protein] => Acyl-carrier protein + Adenosine 3',5'-bisphosphate. CoA + Apo-[acyl-carrier protein] <=> Adenosine 3',5'-bisphosphate + Acyl-carrier protein (R01625, EC 2.7.8.7). Catalysed by holo-[acyl-carrier protein] synthase: Azoinq_14325.
* Pyruvate => (S)-2-Acetolactate. (S)-2-Acetolactate + CO2 <=> 2 Pyruvate (R00226, EC 2.2.1.6). Catalysed by acetolactate synthase I/II/III large subunit: ilvB (Azoinq_03190), ilvB (Azoinq_11775); acetolactate synthase I/III small subunit: ilvN (Azoinq_03185), ilvN (Azoinq_11780).
* (S)-2-Acetolactate => (R)-2,3-Dihydroxy-3-methylbutanoate. (R)-2,3-Dihydroxy-3-methylbutanoate + NADP+ <=> (S)-2-Acetolactate + NADPH + H+ (R04439, EC 1.1.1.86). Catalysed by ketol-acid reductoisomerase: ilvC (Azoinq_03180).
* (R)-2,3-Dihydroxy-3-methylbutanoate => 3-Methyl-2-oxobutanoic acid. (R)-2,3-Dihydroxy-3-methylbutanoate <=> 3-Methyl-2-oxobutanoic acid + H2O (R04441, EC 4.2.1.9). Catalysed by dihydroxy-acid dehydratase: ilvD (Azoinq_08200).
* Pantetheine => Pantetheine 4'-phosphate. ATP + Pantetheine <=> ADP + Pantetheine 4'-phosphate (R02971, EC 2.7.1.33). Catalysed by type III pantothenate kinase: Azoinq_09170.
* N-((R)-Pantothenoyl)-L-cysteine => (R)-4'-Phosphopantothenoyl-L-cysteine. ATP + N-((R)-Pantothenoyl)-L-cysteine <=> ADP + (R)-4'-Phosphopantothenoyl-L-cysteine (R04391, EC 2.7.1.33). Catalysed by type III pantothenate kinase: Azoinq_09170.

## Modules complete in this genome
* Valine/isoleucine biosynthesis, pyruvate => valine / 2-oxobutanoate => isoleucine (M00019)
* Coenzyme A biosynthesis, pantothenate => CoA (M00120)
